EMBL GEMs Pelodictyon phaeoclathratiforme BU 1: PHAs Metabolism
Organism: Pelodictyon phaeoclathratiforme BU 1
4 reactions and 1 gene.
The model file names no subsystems; reactions are grouped by the subsystem or pathway that their identifiers have in BiGG, VMH, KEGG or MetaCyc, so a group may be only a fragment of its pathway.

1. 3 Hydroxyacyl ACPCoA Transacylase
   (R)-3-Hydroxytetradecanoyl-[acyl-carrier protein] + Coenzyme A ⇌ Acyl carrier protein + (R)-3-hydroxytetradecanoyl-coa  (cytosol)

2. 3 Hydroxyacyl ACPCoA Transacylase
   (R)-3-Hydroxyhexanoyl-[acyl-carrier protein] + Coenzyme A ⇌ Acyl carrier protein + (R)-Hydroxyhexanoyl-CoA  (cytosol)

3. 3R  3 Hydroxyacyl CoANADP oxidoreductase, EC 1.1.1.36
   3-Oxohexanoyl-CoA + H+ + Nicotinamide adenine dinucleotide phosphate - reduced ⇌ Nicotinamide adenine dinucleotide phosphate + (R)-Hydroxyhexanoyl-CoA  (cytosol)
   Genes: WP_012507384.1

4. 3R  3 Hydroxyacyl CoANADP oxidoreductase, EC 1.1.1.36
   3-Oxotetradecanoyl-CoA + H+ + Nicotinamide adenine dinucleotide phosphate - reduced ⇌ Nicotinamide adenine dinucleotide phosphate + (R)-3-hydroxytetradecanoyl-coa  (cytosol)
   Genes: WP_012507384.1